Lelliottia_amnigena_S37_bc37__testmultiplegenomes_RAST_fbamodel_SEED_model (TheMEMOLab/SalmonMicrobialGenomeAtlas_SMGA): genome-scale metabolic model of Lelliottia amnigena
File Lelliottia_amnigena_S37_bc37__testmultiplegenomes.RAST.fbamodel.sbml in the GitHub repository TheMEMOLab/SalmonMicrobialGenomeAtlas_SMGA.

The model has 1640 reactions, 1532 metabolites and 2022 genes. Metabolites by compartment: cytosol_0 1220, extracellular_0 312.
The model file names no subsystems; reactions are grouped by the subsystem or pathway that their identifiers have in BiGG, VMH, KEGG or MetaCyc, so a group may be only a fragment of its pathway.

Subsystems (reactions, genes):
- Reactions with no subsystem: 379, 460
- Transport: 205, 562
- Exchange and demand reactions: 159, 0
- Purine metabolism: 81, 112
- Pyrimidine metabolism: 75, 69
- Fatty acid biosynthesis: 35, 19
- Cysteine and methionine metabolism: 30, 51
- Arginine and proline metabolism: 29, 54
- Glycine, serine and threonine metabolism: 28, 55
- Porphyrin and chlorophyll metabolism: 22, 22
- Glycolysis / Gluconeogenesis: 21, 69
- Phenylalanine, tyrosine and tryptophan biosynthesis: 21, 34
- Pentose phosphate pathway: 20, 35
- Pentose and glucuronate interconversions: 19, 29
- Alanine, aspartate and glutamate metabolism: 19, 70
- Amino sugar and nucleotide sugar metabolism: 19, 31
- Lipopolysaccharide biosynthesis: 19, 29
- Galactose metabolism: 18, 37
- Nicotinate and nicotinamide metabolism: 18, 34
- Ubiquinone and other terpenoid-quinone biosynthesis: 17, 42
- Folate biosynthesis: 15, 17
- Histidine metabolism: 15, 15
- Fatty acid elongation: 14, 12
- Pyruvate metabolism: 13, 32
- Fructose and mannose metabolism: 13, 13
- Starch and sucrose metabolism: 13, 39
- Vitamin B6 metabolism: 13, 21
- Pantothenate and CoA biosynthesis: 13, 15
- Lysine biosynthesis: 12, 14
- Citrate cycle (TCA cycle): 11, 21
- Valine, leucine and isoleucine biosynthesis: 11, 18
- Terpenoid backbone biosynthesis: 11, 12
- Riboflavin metabolism: 10, 10
- Glyoxylate and dicarboxylate metabolism: 10, 35
- Fatty Acid Degradation: 9, 16
- Thiamine metabolism: 9, 10
- Propanoate metabolism: 8, 31
- Glutathione metabolism: 8, 29
- One carbon pool by folate: 8, 10
- biotin biosynthesis I: 8, 9
- Methane metabolism: 7, 19
- Biotin metabolism: 7, 10
- Peptidoglycan biosynthesis: 7, 6
- superpathway of chorismate metabolism: 7, 13
- Valine, leucine and isoleucine degradation: 7, 9
- Nitrogen metabolism: 6, 15
- Phenylalanine metabolism: 6, 36
- Streptomycin biosynthesis: 6, 8
- molybdenum cofactor biosynthesis: 6, 9
- Glycerolipid metabolism: 5, 14
- Glycerophospholipid metabolism: 5, 5
- Ascorbate and aldarate metabolism: 5, 4
- Sulfur metabolism: 4, 12
- enterobacterial common antigen biosynthesis: 4, 9
- Carbon fixation in photosynthetic organisms: 3, 13
- Butanoate metabolism: 3, 5
- Lysine degradation: 3, 6
- D-Glutamine and D-glutamate metabolism: 3, 4
- beta-Alanine metabolism: 3, 3
- glycerol-3-phosphate to cytochrome bo oxidase electron transfer: 2, 4
- Taurine and hypotaurine metabolism: 2, 7
- Carbon fixation pathways in prokaryotes: 2, 6
- aerobic respiration I (cytochrome c): 2, 14
- Biosynthesis of siderophore group nonribosomal peptides: 2, 5
- Lipid A-core biosynthesis (E. coli K-12): 2, 3
- 2-deoxy-D-glucose 6-phosphate degradation: 2, 7
- Inositol phosphate metabolism: 2, 1
- Aminobenzoate degradation: 2, 7
- Lipoic acid metabolism: 2, 2
- adenosylcobalamin biosynthesis II (aerobic): 2, 2
- D-Alanine metabolism: 2, 8
- Tryptophan metabolism: 2, 5
- long-chain fatty acid activation: 2, 2
- thiazole biosynthesis II (aerobic bacteria): 2, 2
- bis(guanylyl molybdenum cofactor) biosynthesis: 2, 1
- Phosphonate and phosphinate metabolism: 2, 7
- (aminomethyl)phosphonate degradation: 1, 2
- mixed acid fermentation: 1, 7
- glycerol degradation I: 1, 1
- superoxide radicals degradation: 1, 4
- TCA cycle VII (acetate-producers): 1, 1
- ATP biosynthesis: 1, 10
- superpathway of methylglyoxal degradation: 1, 3
- pyruvate to cytochrome bo oxidase electron transfer: 1, 1
- sedoheptulose bisphosphate bypass: 1, 1
- pentose phosphate pathway (oxidative branch) I: 1, 1
- methanogenesis from H2 and CO2: 1, 1
- S-adenosyl-L-methionine cycle I: 1, 2
- superpathway of (Kdo)2-lipid A biosynthesis: 1, 4
- spermine and spermidine degradation I: 1, 1
- sporopollenin precursors biosynthesis: 1, 1
- Cyanoamino acid metabolism: 1, 3
- ketogluconate metabolism: 1, 3
- L-lysine biosynthesis I: 1, 1
- superpathway of phospholipid biosynthesis I (bacteria): 1, 1
- glucose and glucose-1-phosphate degradation: 1, 2
- Butirosin and neomycin biosynthesis: 1, 2
- rubber biosynthesis: 1, 2
- glycerol degradation V: 1, 1
- formaldehyde oxidation II (glutathione-dependent): 1, 1
- heterolactic fermentation: 1, 2
- Tyrosine metabolism: 1, 1
- Biosynthesis of unsaturated fatty acids: 1, 1
- ophiobolin F biosynthesis: 1, 2
- Selenocompound metabolism: 1, 1
- L-methionine salvage from L-homocysteine: 1, 3
- Styrene degradation: 1, 5
- trehalose biosynthesis I: 1, 1
- superpathway of histidine, purine, and pyrimidine biosynthesis: 1, 2
- 9-decynoate biosynthesis: 1, 3
- muropeptide degradation: 1, 2
- pyruvate fermentation to ethanol II: 1, 3
- superpathway of purine nucleotides de novo biosynthesis II: 1, 1
- aminopropanol phosphate biosynthesis II: 1, 2
- superpathway of fucose and rhamnose degradation: 1, 1
- thiamine diphosphate biosynthesis I (E. coli): 1, 1
- L-lysine degradation VII: 1, 0
- prenylated FMNH2 biosynthesis: 1, 1
- biotin biosynthesis II: 1, 1
- thiazole biosynthesis I (facultative anaerobic bacteria): 1, 2
- guanylyl molybdenum cofactor biosynthesis: 1, 1
- pyruvate fermentation to acetate and lactate I: 1, 5
- arsenic detoxification (yeast): 1, 3
- methylerythritol phosphate pathway I: 1, 4
- lipoate biosynthesis and incorporation III (Bacillus): 1, 2
- glycogen degradation I: 1, 6
- iron reduction and absorption: 1, 0

Biomass reaction GramNegativeBiomass auto biomass: 35.5403 H2O + 0.00280616 ACP + Protein biosynthesis + 0.0169494 dCTP + 0.285438 L-Lysine + 0.00280616 Tetrahydrofolate + 0.00280616 Ubiquinone-8 + 0.00280616 Calomide + 0.00280616 Sulfate + 0.00280616 Mg + 0.00280616 Putrescine + 0.015091 TTP + 0.0169494 dGTP + 0.00280616 NAD + 0.00280616 Riboflavin + 0.50987 Glycine + 0.219088 L-Glutamate + DNA replication + 0.120677 L-Tyrosine + 0.00280616 Siroheme + 0.00280616 Fe2+ + 0.375389 L-Leucine + 0.241799 L-Isoleucine + 0.00280616 GSH + 0.00280616 FAD + 0.00280616 5-Methyltetrahydrofolate + RNA transcription + 0.00280616 BIOT + 0.00280616 Cu2+ + 0.0311453 Phosphatidylglycerol dioctadecanoyl + 0.00280616 10-Formyltetrahydrofolate + 0.427934 L-Alanine + 0.00280616 Co2+ + 0.00280616 UDP-N-acetylglucosamine + 0.184355 L-Proline + 0.00280616 FMN + 0.135407 GTP + 0.179456 L-Serine + 0.00280616 Ca2+ + 0.352233 L-Valine + 0.0250106 core oligosaccharide lipid A + 0.00280616 CoA + 0.0472019 L-Tryptophan + 0.00280616 TPP + 0.00280616 fe3 + 0.00280616 Menaquinone 8 + 0.00280616 NADP + 0.154519 L-Phenylalanine + 0.127801 L-Methionine + 0.219088 L-Glutamine + 0.0311453 Stearoylcardiolipin (B. subtilis) + 0.0792636 L-Histidine + 0.00280616 Zn2+ + 0.00280616 2-Demethylmenaquinone 8 + 0.00280616 Mn2+ + 0.200831 L-Asparagine + 0.0250106 Peptidoglycan polymer (n subunits) + 40.1102 ATP + 0.246697 L-Arginine + 0.211073 L-Threonine + 0.00280616 Cl- + 0.015091 dATP + 0.0908319 UTP + 0.0311453 phosphatidylethanolamine dioctadecanoyl + 0.00280616 Pyridoxal phosphate + 0.0841036 CTP + 0.00280616 Heme + 0.00280616 Spermidine + 0.0761465 L-Cysteine + 0.200831 L-Aspartate + 0.00280616 K+ + 0.00280616 S-Adenosyl-L-methionine + 0.0250106 Bactoprenyl diphosphate => Biomass + 40 ADP + 0.0250106 Peptidoglycan polymer (n-1 subunits) + 39.9972 Phosphate + 0.00280616 apo-ACP + 0.484599 PPi + 0.00280616 Cobinamide + 40 H+ + 0.00280616 Dimethylbenzimidazole